# Phosphotransferase system (PTS) - Acidovorax carolinensis NA2
KEGG pathway acid02060
Organism: Acidovorax carolinensis NA2 (Prokaryotes > Bacteria > Betaproteobacteria > Acidovorax)
Derived from the reference map by orthology, which does not show that the pathway is active here.
Class: Environmental Information Processing > Membrane transport

Interactions and regulation (reference wiring, genes placed by orthology)
* Key: -> activation, -| inhibition, => induced expression, =| repressed expression, --- binding, -+- dissociation, ..> indirect effect, -/- lost interaction, ... state change.
* CBP33_01440 [ptsI] -> CBP33_01435 [ptsH] (phosphorylation)
* CBP33_01435 [ptsH] -> CBP33_01430 [manXa] (phosphorylation)
* CBP33_01430 [manXa] is linked to D-Mannose 6-phosphate (relation type not given)
* D-Mannose is linked to CBP33_01430 [manXa] (relation type not given)
* Nitrogen is linked to CBP33_17645 [ptsN] (relation type not given)

Genes
* CBP33_01440: phosphoenolpyruvate--protein phosphotransferase [K08483; EC 2.7.3.9]
* CBP33_01435: phosphocarrier protein HPr [K02784]
* CBP33_01430: PTS fructose transporter subunit IIA [K02793; EC 2.7.1.191]
* CBP33_17645: PTS sugar transporter subunit IIA [K02806; EC 2.7.1.-]
